Menaquinone biosynthesis in Devosia enhydra

Class: Quinol/quinone metabolism. Proteins placed by automatic annotation (unreviewed entries).

Sub-pathway: menaquinol from 1,4-dihydroxy-2-naphthoate
Step 2 of 2: demethylmenaquinone methyltransferase (EC 2.1.1.163); 2-methoxy-6-polyprenyl-1,4-benzoquinol methylase (EC 2.1.1.201). Genes: ubiE (SAMN02983003_2306, A0A1K2I049)
  a 2-demethylmenaquinol + S-adenosyl-L-methionine = a menaquinol + S-adenosyl-L-homocysteine + H(+) [RHEA:42640]
  a 2-methoxy-6-(all-trans-polyprenyl)benzene-1,4-diol + S-adenosyl-L-methionine = a 5-methoxy-2-methyl-3-(all-trans-polyprenyl)benzene-1,4-diol + S-adenosyl-L-homocysteine + H(+) [RHEA:28286]
